MapMan bin: External stimuli response > pathogen > pattern-triggered immunity (PTI) network > fungal elicitor response > CERK1-LYK5 chitin receptor complex
Species: Cenchrus purpureus
Database: MapMan bin assignment (PLAZA 5.0)
Identifier: 26.9.1.2.1
Parent bin: External stimuli response > pathogen > pattern-triggered immunity (PTI) network > fungal elicitor response
Child terms with annotated genes: External stimuli response > pathogen > pattern-triggered immunity (PTI) network > fungal elicitor response > CERK1-LYK5 chitin receptor complex > component CERK1 (4)

External stimuli response > pathogen > pattern-triggered immunity (PTI) network > fungal elicitor response > CERK1-LYK5 chitin receptor complex > component CERK1 (4):
GWHGAORA012161, GWHGAORA007601, GWHGAORA045057, GWHGAORA037138
